Organism: Quercus lobata
Source: MapMan bin assignment (PLAZA 5.0)

Hydroxylase activities (7):
CYP97A3, CYP97B3, LOC115971862, QL07p041486, QL09p012910, QL12p032032, QL93p0222_0008

Zeaxanthin epoxidase (4):
ABA1, LOC115984217, LOC115986353, QL07p005912

Neoxanthin synthase (1):
- QL02p051402

Neoxanthin cofactor (1):
- QL03p049767

MapMan bin: Secondary metabolism > terpenoids > carotenoid biosynthesis > xanthophylls
Identifier: 9.1.6.2
Parent bin: Secondary metabolism > terpenoids > carotenoid biosynthesis
Child terms with annotated genes: Secondary metabolism > terpenoids > carotenoid biosynthesis > xanthophylls > carotenoid hydroxylase activities (7); Secondary metabolism > terpenoids > carotenoid biosynthesis > xanthophylls > zeaxanthin epoxidase (ZEP) (4); Secondary metabolism > terpenoids > carotenoid biosynthesis > xanthophylls > neoxanthin synthase (ABA4) (1); Secondary metabolism > terpenoids > carotenoid biosynthesis > xanthophylls > neoxanthin biosynthesis cofactor (NXD1) (1)
